A KEGG organism pathway
Organism: Phytobacter diazotrophicus (Prokaryotes > Bacteria > Enterobacteria > Phytobacter)
The steps and any description are KEGG's general ones. This genome's genes are matched to them by orthology.

## Reactions
  L-Tyrosine <=> 3-(4-Hydroxyphenyl)pyruvate. L-Tyrosine + 2-Oxoglutarate <=> 3-(4-Hydroxyphenyl)pyruvate + L-Glutamate (R00734, EC 2.6.1.1, 2.6.1.57, 2.6.1.9). Catalysed by aspartate aminotransferase: HHA33_18995; histidinol-phosphate aminotransferase: hisC (HHA33_11110), hisC (HHA33_12685); aromatic-amino-acid transaminase: tyrB (HHA33_00400), HHA33_05555.
  3,4-Dihydroxyphenylacetate => Homovanillate. S-Adenosyl-L-methionine + 3,4-Dihydroxyphenylacetate <=> S-Adenosyl-L-homocysteine + Homovanillate (R03304, EC 2.1.1.6). Catalysed by catechol O-methyltransferase: HHA33_14640.
  L-Tyrosine <=> Phenol. L-Tyrosine + H2O <=> Phenol + Pyruvate + Ammonia (R00728, EC 4.1.99.2). Catalysed by tyrosine phenol-lyase: HHA33_17405.
  2,4-Dihydroxyhept-2-enedioate => Succinate semialdehyde. Succinate semialdehyde + Pyruvate <=> 2,4-Dihydroxyhept-2-enedioate (R01647, EC 4.1.2.52). Catalysed by 4-hydroxy-2-oxoheptanedioate aldolase: HHA33_22625.
  Succinate semialdehyde => Succinate. Succinate semialdehyde + NAD+ + H2O <=> Succinate + NADH + H+ (R00713, EC 1.2.1.16). Catalysed by succinate-semialdehyde dehydrogenase / glutarate-semialdehyde dehydrogenase: HHA33_04910.
  Succinate semialdehyde => Succinate. Succinate semialdehyde + NADP+ + H2O <=> Succinate + NADPH + H+ (R00714, EC 1.2.1.16, 1.2.1.79). Catalysed by succinate-semialdehyde dehydrogenase / glutarate-semialdehyde dehydrogenase: HHA33_04910.
  Dopamine => 3-Methoxytyramine. S-Adenosyl-L-methionine + Dopamine <=> S-Adenosyl-L-homocysteine + 3-Methoxytyramine (R04301, EC 2.1.1.6). Catalysed by catechol O-methyltransferase: HHA33_14640.
  3,4-Dihydroxymandelate <=> 3-Methoxy-4-hydroxymandelate. S-Adenosyl-L-methionine + 3,4-Dihydroxymandelate <=> S-Adenosyl-L-homocysteine + 3-Methoxy-4-hydroxymandelate (R04887, EC 2.1.1.6). Catalysed by catechol O-methyltransferase: HHA33_14640.
  L-Noradrenaline => L-Normetanephrine. S-Adenosyl-L-methionine + L-Noradrenaline <=> S-Adenosyl-L-homocysteine + L-Normetanephrine (R02534, EC 2.1.1.6). Catalysed by catechol O-methyltransferase: HHA33_14640.
  L-Adrenaline => L-Metanephrine. S-Adenosyl-L-methionine + L-Adrenaline <=> S-Adenosyl-L-homocysteine + L-Metanephrine (R02920, EC 2.1.1.6). Catalysed by catechol O-methyltransferase: HHA33_14640.
  (R)-3-(4-Hydroxyphenyl)lactate <=> 3-(4-Hydroxyphenyl)pyruvate. (R)-3-(4-Hydroxyphenyl)lactate + NAD+ <=> 3-(4-Hydroxyphenyl)pyruvate + NADH + H+ (R03337, EC 1.1.1.237). Catalysed by hydroxycarboxylate dehydrogenase B: HHA33_15075, HHA33_21005.
  (R)-3-(4-Hydroxyphenyl)lactate <=> 3-(4-Hydroxyphenyl)pyruvate. (R)-3-(4-Hydroxyphenyl)lactate + NADP+ <=> 3-(4-Hydroxyphenyl)pyruvate + NADPH + H+ (R03339, EC 1.1.1.237). Catalysed by hydroxycarboxylate dehydrogenase B: HHA33_15075, HHA33_21005.
  3,4-Dihydroxyphenylethyleneglycol <=> 3,4-Dihydroxymandelaldehyde. 3,4-Dihydroxyphenylethyleneglycol + NAD+ <=> 3,4-Dihydroxymandelaldehyde + NADH + H+ (R04880, EC 1.1.1.1). Catalysed by alcohol dehydrogenase: fucO (HHA33_01780); S-(hydroxymethyl)glutathione dehydrogenase / alcohol dehydrogenase: HHA33_14720; acetaldehyde dehydrogenase / alcohol dehydrogenase: adhE (HHA33_16235); alcohol dehydrogenase: fucO (HHA33_01780), HHA33_16665.
  3,4-Dihydroxyphenylethyleneglycol => 3-Methoxy-4-hydroxyphenylethyleneglycol. S-Adenosyl-L-methionine + 3,4-Dihydroxyphenylethyleneglycol <=> S-Adenosyl-L-homocysteine + 3-Methoxy-4-hydroxyphenylethyleneglycol (R04881, EC 2.1.1.6). Catalysed by catechol O-methyltransferase: HHA33_14640.

Name of this pathway: Tyrosine metabolism - Phytobacter diazotrophicus
KEGG pathway pdz00350
Class: Metabolism > Amino acid metabolism
